# Notch signaling pathway - Ictalurus punctatus (channel catfish)
KEGG pathway ipu04330
Organism: Ictalurus punctatus (channel catfish) (Eukaryotes > Animals > Fishes > Siluriformes)
Derived from the reference map by orthology, which does not show that the pathway is active here.
Class: Environmental Information Processing > Signal transduction

[Interactions and regulation (reference wiring, genes placed by orthology)]
- lfng/mfng/rfng activates and inhibits notch1b group (notch1b, notch1a, notch2, notch3).
- notch1b group activates dtx2 group (dtx2, dtx4b, dtx4a, dtx3, 108255167 [DTX], si:dkey-3h3.3).
- notch1b group is linked to rbpja/rbpjb/rbpjl via Notch intracellular domain.
- rbpja/rbpjb/rbpjl induces expression of hes1 group (hes1, hes4, her12, 108254743 [HES5], 108254746 [HES5]), heyl and nrarpb/nrarpa.
- rbpja/rbpjb/rbpjl binds snw1.
- dll4 group (dll4, dla, dlb, dld, dlc) activates notch1b group.
- jag1a/jag2b/jag2a activates and inhibits notch1b group.
- adam17b/adam17a activates notch1b group.
- numb/numbl inhibits notch1b group.
- itcha/itchb inhibits notch1b group by ubiquitination.
- The complex of aph1b/zgc:114200 + psen1/psen2 + psenen + ncstn activates notch1b group.
- The complex of crebbpa group (crebbpa, ep300b, ep300a, crebbpb, kat2b, kat2a) + maml3/maml1/zmp:0000001236 activates rbpja/rbpjb/rbpjl.
- dvl3a group (dvl3a, dvl2, dvl1a, 108264349 [DVL]) inhibits notch1b group.
- spen/si:ch1073-335m2.2 inhibits rbpja/rbpjb/rbpjl.
- The complex of hdac1 + ctbp2a group (ctbp2a, ctbp2l, 108268844 [CTBP], 108269017 [CTBP]) inhibits rbpja/rbpjb/rbpjl.
- hes1/hes4 inhibits rbpja/rbpjb/rbpjl.
- The complex of hdac1 + tle3b group (tle3b, tle3a, tle2b, tle2a) inhibits rbpja/rbpjb/rbpjl.
- The complex of hdac1 + cirsr + ncor2 inhibits rbpja/rbpjb/rbpjl.
- nrarpb/nrarpa inhibits rbpja/rbpjb/rbpjl.
- atxn1a group (atxn1a, atxn1l, atxn1b, zmp:0000000926, 108254981 [ATXN1]) inhibits rbpja/rbpjb/rbpjl.

[Genes]
- 108264349: segment polarity protein dishevelled homolog DVL-3 [K02353]
- dvl3a (108268006): segment polarity protein dishevelled homolog DVL-3a [K02353]
- dvl2 (108268205): segment polarity protein dishevelled homolog DVL-2 [K02353]
- dvl1a (108276110): segment polarity protein dishevelled homolog DVL-1 [K02353]
- notch1b (108255797): Notch 1 [K02599]
- notch1a (108279276): Notch 1 [K02599]
- 108268844: C-terminal-binding protein 1 isoform X1 [K04496; EC 1.1.1.428]
- 108269017: C-terminal-binding protein 1 isoform X1 [K04496; EC 1.1.1.428]
- ctbp2a (108269758): C-terminal-binding protein 2a isoform X2 [K04496; EC 1.1.1.428]
- ctbp2l (108273599): C-terminal binding protein 2, like isoform X1 [K04496; EC 1.1.1.428]
- tle3b (108259372): groucho [K04497]
- tle3a (108264729): groucho [K04497]
- tle2b (108271164): groucho [K04497]
- tle2a (108271319): groucho [K04497]
- crebbpa (108259383): CREB-binding protein isoform X1 [K04498; EC 2.3.1.48]
- ep300b (108272975): histone acetyltransferase p300 isoform X1 [K04498; EC 2.3.1.48]
- ep300a (108273944): histone acetyltransferase p300 isoform X1 [K04498; EC 2.3.1.48]
- crebbpb (108279275): CREB binding protein b isoform X1 [K04498; EC 2.3.1.48]
- psen1 (108269999): presenilin-1 isoform X1 [K04505; EC 3.4.23.-]
- psen2 (108258586): presenilin-2 isoform X1 [K04522; EC 3.4.23.-]
- itcha (108271999): itchy E3 ubiquitin protein ligase a isoform X1 [K05632; EC 2.3.2.26]
- itchb (108276113): itchy E3 ubiquitin protein ligase b isoform X1 [K05632; EC 2.3.2.26]
- lfng (108257411): beta-1,3-N-acetylglucosaminyltransferase lunatic fringe [K05948; EC 2.4.1.222]
- mfng (108259517): beta-1,3-N-acetylglucosaminyltransferase manic fringe isoform X2 [K05948; EC 2.4.1.222]
- rfng (108273644): beta-1,3-N-acetylglucosaminyltransferase radical fringe isoform X1 [K05948; EC 2.4.1.222]
- dll4 (108257579): delta [K06051]
- dla (108258338): delta [K06051]
- dlb (108260005): delta [K06051]
- dld (108262821): delta [K06051]
- dlc (108277486): delta [K06051]
- jag1a (108258950): protein jagged-1a isoform X1 [K06052]
- rbpja (108260898): recombining binding protein suppressor of hairless [K06053]
- rbpjb (108267886): recombining binding protein suppressor of hairless [K06053]
- rbpjl (108271532): recombining binding protein suppressor of hairless [K06053]
- hes1 (108272284): hairy-related 6 isoform X2 [K06054]
- hes4 (108275484): hairy-related 9 isoform X1 [K06054]
- 108254743: transcription factor HES-5 [K06055]
- 108254746: transcription factor HES-5 [K06055]
- her12 (108275589): hairy-related 12 [K06055]
- numb (108269969): protein numb homolog isoform X3 [K06057]
- numbl (108277826): numb-like protein isoform X1 [K06057]
- 108255167: E3 ubiquitin-protein ligase DTX3L isoform X1 [K06058; EC 2.3.2.27]
- si:dkey-3h3.3 (108255862): E3 ubiquitin-protein ligase DTX3L [K06058; EC 2.3.2.27]
- dtx2 (108260301): probable E3 ubiquitin-protein ligase DTX2 isoform X1 [K06058; EC 2.3.2.27]
- dtx4b (108263325): E3 ubiquitin-protein ligase DTX1 [K06058; EC 2.3.2.27]
- dtx4a (108267695): E3 ubiquitin-protein ligase DTX4a [K06058; EC 2.3.2.27]
- dtx3 (108276372): probable E3 ubiquitin-protein ligase DTX3 isoform X1 [K06058; EC 2.3.2.27]
- adam17b (108257789): disintegrin and metalloproteinase domain-containing protein 17 [K06059; EC 3.4.24.86]
- adam17a (108270063): disintegrin and metalloproteinase domain-containing protein 17a isoform X1 [K06059; EC 3.4.24.86]
- maml3 (108263490): mastermind [K06061]
- maml1 (108268576): mastermind [K06061]
- zmp:0000001236 (108277971): mastermind [K06061]
- kat2b (108272723): histone acetyltransferase KAT2B isoform X1 [K06062; EC 2.3.1.48]
- kat2a (108278374): histone acetyltransferase KAT2A [K06062; EC 2.3.1.48]
- snw1 (100304791): SNW domain-containing protein 1 [K06063]
- ncor2 (108265427): nuclear receptor corepressor 2 isoform X1 [K06065]
- cirsr (100304929): CBF1 interacting corepressor [K06066]
- hdac1 (108272688): histone deacetylase 1 isoform X1 [K06067; EC 3.5.1.98]
- psenen (108277673): presenilin enhancer 2 [K06170]
- ncstn (108280450): nicastrin [K06171]
- zgc:114200 (100304952): gamma-secretase subunit APH-1 [K06172]
- aph1b (108271374): gamma-secretase subunit APH-1 [K06172]
- heyl (108256789): hairy/enhancer-of-split related with YRPW motif-like protein [K09091]
- notch2 (108265554): Notch 2 [K20994]
- notch3 (108257003): Notch 3 [K20995]
- jag2b (108258112): jagged-2 [K21635]
- jag2a (108263062): jagged-2 [K21635]
- 108254981: ataxin-1 [K23616]
- atxn1a (108257074): ataxin-1 [K23616]
- atxn1l (108271097): ataxin-1 [K23616]
- atxn1b (108272177): ataxin-1 [K23616]
- zmp:0000000926 (108275782): ataxin-1 [K23616]
- si:ch1073-335m2.2 (108254705): msx2-interacting protein isoform X1 [K25100]
- spen (108275899): msx2-interacting protein [K25100]
- nrarpb (108255347): Notch-regulated ankyrin repeat-containing protein [K26480]
- nrarpa (108276760): Notch-regulated ankyrin repeat-containing protein [K26480]
